Organism: Lishizhenia tianjinensis. Proteins placed by automatic annotation (unreviewed entries).

Sub-pathway: L-lysine from L-alpha-aminoadipate (fungal route)
Step 3 of 3: saccharopine dehydrogenase (NAD(+), L-lysine-forming) (EC 1.5.1.7). Genes: SAMN05216474_0919 (A0A1I6YII5)
  L-saccharopine + NAD(+) + H2O = L-lysine + 2-oxoglutarate + NADH + H(+) [RHEA:12440]

Pathway: L-lysine biosynthesis via AAA pathway (amino-acid biosynthesis) in Lishizhenia tianjinensis.
